One subsystem of AGORA2 Enterococcus asini ATCC 700915, a genome-scale metabolic model of Enterococcus asini ATCC 700915, version 2.01: 11 reactions and 9 genes.

1. NAD Kinase, EC 2.7.1.23
   ATP + NAD+ → ADP + H+ + NADP+  (cytosol)
   Genes: g.30358.CDS.87

2. NAD kinase (dTTP), EC 2.7.1.23
   dTTP + NAD+ → dTDP + H+ + NADP+  (cytosol)
   Genes: g.30358.CDS.87

3. nicotinamide-nucleotide adenylyltransferase, EC 2.7.7.1, 2.7.7.18
   ATP + H+ + NMN → NAD+ + Diphosphate  (cytosol)
   Genes: g.30358.CDS.2088

4. NMN phosphatase, EC 3.1.3.2
   ADP + H+ + NMN → ATP + N-Ribosylnicotinamide  (cytosol)
   Genes: g.30358.CDS.2399

5. Purine-Nucleoside Phosphorylase, EC 2.4.2.-, 2.4.2.1
   phosphate + N-Ribosylnicotinamide ⇌ H+ + Nicotinamide + alpha-D-Ribose 1-phosphate  (cytosol)
   Genes: g.30358.CDS.285 or g.30358.CDS.126

6. nicotinamidase, EC 3.5.1.19
   H2O + Nicotinamide → Nicotinate + Ammonium  (cytosol)
   Genes: g.30358.CDS.1759

7. NAPRTase, EC 2.4.2.11
   H+ + Nicotinate + 5-Phospho-alpha-D-ribose 1-diphosphate → Nicotinate D-ribonucleotide + Diphosphate  (cytosol)
   Genes: g.30358.CDS.803

8. Nicotinate-Nucleotide Adenylyltransferase, EC 2.7.7.1, 2.7.7.18
   ATP + H+ + Nicotinate D-ribonucleotide → Deamino-NAD+ + Diphosphate  (cytosol)
   Genes: 1158606.4.2099_4.peg

9. NAD synthase (nh3), EC 6.3.1.5, 6.3.5.1
   ATP + Deamino-NAD+ + Ammonium → AMP + H+ + NAD+ + Diphosphate  (cytosol)
   Genes: 1158606.4.225.peg

10. Nicotinate-nucleotide dimethylbenzimidazole phosphoribosyltransferase, EC 2.4.2.21
   5,6-Dimethylbenzimidazole + Nicotinate D-ribonucleotide → N1-(5-Phospho-alpha-D-ribosyl)-5,6-dimethylbenzimidazole + H+ + Nicotinate  (cytosol)

11. nucleotide phosphatase, EC 2.4.2.1
   H+ + Nicotinate + alpha-D-Ribose 1-phosphate ⇌ Nicotinate D-ribonucleoside + phosphate  (cytosol)
   Genes: g.30358.CDS.126 or g.30358.CDS.285

Subsystem: NAD metabolism